RNA processing > pre-mRNA splicing > U2-type-intron-specific major spliceosome > U4/U6 small nuclear ribonucleoprotein particle (snRNP) > protein factor (NHP2L1/SNU13)
Panicum hallii, MapMan bin assignment (PLAZA 5.0)

Identifier: 16.2.1.3.4
Parent bin: RNA processing > pre-mRNA splicing > U2-type-intron-specific major spliceosome > U4/U6 small nuclear ribonucleoprotein particle (snRNP)

Genes assigned to this bin (3):
- Pahal.1G394600
- Pahal.4G185400
- Pahal.9G536200
